Clusters of the STRING functional association network
Organism: Oryza punctata
Each line gives the genes, then the name.

A0A0E0JIK4, A0A0E0JNZ4, A0A0E0JSE9, A0A0E0K519, A0A0E0K6B2, A0A0E0KAR1, A0A0E0KI96, A0A0E0KZB6, A0A0E0LXX3, A0A0E0M4P4, A0A0E0M6X9 -> CHASE domain, and Signal transduction histidine kinase, phosphotransfer (Hpt) domain
A0A0E0JIK4, A0A0E0JNZ4, A0A0E0KI96, A0A0E0LXX3, A0A0E0M4P4, A0A0E0M6X9 -> CHASE domain, and Signal transduction histidine kinase, phosphotransfer (Hpt) domain
A0A0E0JFF4, A0A0E0JM44, A0A0E0JM86, A0A0E0JU10, A0A0E0JUW9, A0A0E0JXU6, A0A0E0JZK2, A0A0E0K564, A0A0E0K7M9, A0A0E0KEA6, A0A0E0L3T8, A0A0E0L7J4, A0A0E0LG53, A0A0E0LHM4, A0A0E0LPS1, A0A0E0LQT7, A0A0E0LR18, A0A0E0LSX0, A0A0E0MAL2 -> Mixed, incl. Expansin, and Legume lectin, alpha chain, conserved site
A0A0E0JFF4, A0A0E0JU10, A0A0E0JXU6, A0A0E0JZK2, A0A0E0K564, A0A0E0K7M9, A0A0E0KEA6, A0A0E0LG53, A0A0E0LPS1, A0A0E0LQT7, A0A0E0LR18 -> Mostly uncharacterized, incl. Legume lectin, alpha chain, conserved site, and Fasciclin domain
A0A0E0JFD9, A0A0E0JK71, A0A0E0JLB9, A0A0E0JPQ5, A0A0E0JXU4, A0A0E0K0J7, A0A0E0KBM2, A0A0E0KE60, A0A0E0KFE1, A0A0E0KK59, A0A0E0KLP9, A0A0E0KZP2, A0A0E0LCF7, A0A0E0LCI0, A0A0E0LCR8, A0A0E0LHS3, A0A0E0LMN0, A0A0E0LRY7, A0A0E0LTD5, A0A0E0LVT2, A0A0E0M205, A0A0E0M8N3, A0A0E0M8P6, A0A0E0MIA3 -> Mixed, incl. Heat shock factor, and Glycogen synthase kinase 3, catalytic domain
A0A0E0JFD9, A0A0E0JXU4, A0A0E0KE60, A0A0E0KFE1, A0A0E0KK59, A0A0E0KZP2, A0A0E0LCF7, A0A0E0LCI0, A0A0E0LHS3, A0A0E0LMN0, A0A0E0LRY7, A0A0E0LTD5, A0A0E0LVT2, A0A0E0M205, A0A0E0M8N3, A0A0E0M8P6, A0A0E0MIA3 -> Mixed, incl. Glycogen synthase kinase 3, catalytic domain, and Heat shock factor
A0A0E0JFD9, A0A0E0JXU4, A0A0E0KFE1, A0A0E0KK59, A0A0E0KZP2, A0A0E0LCF7, A0A0E0LMN0, A0A0E0LTD5, A0A0E0LVT2, A0A0E0M205, A0A0E0M8N3 -> Glycogen synthase kinase 3, catalytic domain, and Heat shock factor
A0A0E0JFF4, A0A0E0JU10, A0A0E0JXU6, A0A0E0K564, A0A0E0K7M9, A0A0E0KEA6 -> Mixed, incl. 14-3-3 homologues, and Expansin
A0A0E0JFD9, A0A0E0JXU4, A0A0E0KZP2, A0A0E0LCF7, A0A0E0LMN0 -> Glycogen synthase kinase 3, catalytic domain
A0A0E0JK71, A0A0E0JLB9, A0A0E0JPQ5, A0A0E0K0J7, A0A0E0KBM2, A0A0E0KLP9, A0A0E0LCR8 -> Mixed, incl. Heat shock factor, and FKBP-type peptidyl-prolyl cis-trans isomerase
A0A0E0JIY8, A0A0E0K2P8, A0A0E0KHH4, A0A0E0KY73, A0A0E0LWM7, A0A0E0MFC7 -> Mixed, incl. Glutathione binding, and Mid domain of argonaute
A0A0E0JZK2, A0A0E0LG53, A0A0E0LPS1, A0A0E0LQT7, A0A0E0LR18 -> Mixed, incl. Legume lectin, alpha chain, conserved site, and Fasciclin domain
A0A0E0JE60, A0A0E0JE61, A0A0E0JE63, A0A0E0JH67, A0A0E0JQU3, A0A0E0JU18, A0A0E0JUA7, A0A0E0K0T8, A0A0E0K484, A0A0E0K4G7, A0A0E0K608, A0A0E0K8V5, A0A0E0K9R9, A0A0E0KCS9, A0A0E0KEK0, A0A0E0KGP2, A0A0E0KIA1, A0A0E0KID2, A0A0E0KIW6, A0A0E0KML9, A0A0E0KQQ0, A0A0E0KXQ4, A0A0E0L2P1, A0A0E0L3F4, A0A0E0L3G6, A0A0E0L3I4, A0A0E0L613, A0A0E0L7C3, A0A0E0LA35, A0A0E0LAD9, A0A0E0LCU6, A0A0E0LLV8, A0A0E0LR11, A0A0E0LR13, A0A0E0LTS8, A0A0E0LTX1, A0A0E0LUT9, A0A0E0LW99, A0A0E0LZL0, A0A0E0M2S5, A0A0E0M4S6, A0A0E0MIQ3, A0A0E0MLZ4 -> Mixed, incl. Nucleosome core, and Histone H3-K27 methylation
A0A0E0JE61, A0A0E0JE63, A0A0E0JH67, A0A0E0JU18, A0A0E0JUA7, A0A0E0K0T8, A0A0E0K484, A0A0E0K4G7, A0A0E0K608, A0A0E0K8V5, A0A0E0K9R9, A0A0E0KCS9, A0A0E0KEK0, A0A0E0KGP2, A0A0E0KIA1, A0A0E0KIW6, A0A0E0KML9, A0A0E0KQQ0, A0A0E0KXQ4, A0A0E0L2P1, A0A0E0L3F4, A0A0E0L3I4, A0A0E0L613, A0A0E0L7C3, A0A0E0LA35, A0A0E0LAD9, A0A0E0LCU6, A0A0E0LLV8, A0A0E0LR11, A0A0E0LR13, A0A0E0LTS8, A0A0E0LTX1, A0A0E0LUT9, A0A0E0LZL0, A0A0E0M2S5, A0A0E0M4S6, A0A0E0MIQ3 -> Structural constituent of chromatin, and Histone H3-K27 methylation
A0A0E0JE61, A0A0E0JH67, A0A0E0JU18, A0A0E0JUA7, A0A0E0K0T8, A0A0E0K484, A0A0E0K4G7, A0A0E0K8V5, A0A0E0K9R9, A0A0E0KCS9, A0A0E0KEK0, A0A0E0KGP2, A0A0E0KIA1, A0A0E0KIW6, A0A0E0KML9, A0A0E0KQQ0, A0A0E0L2P1, A0A0E0L3I4, A0A0E0L613, A0A0E0L7C3, A0A0E0LA35, A0A0E0LAD9, A0A0E0LCU6, A0A0E0LR11, A0A0E0LR13, A0A0E0LTS8, A0A0E0LTX1, A0A0E0LUT9, A0A0E0LZL0, A0A0E0M4S6, A0A0E0MIQ3 -> Structural constituent of chromatin, and Histone H3-K27 methylation
A0A0E0JH67, A0A0E0JU18, A0A0E0K484, A0A0E0K4G7, A0A0E0K8V5, A0A0E0KCS9, A0A0E0KEK0, A0A0E0KGP2, A0A0E0KML9, A0A0E0KQQ0, A0A0E0LAD9, A0A0E0LR11, A0A0E0LR13, A0A0E0LTX1, A0A0E0LZL0, A0A0E0MIQ3 -> Mixed, incl. Histone H3-K27 methylation, and JmjN domain
A0A0E0JH67, A0A0E0K484, A0A0E0K8V5, A0A0E0KCS9, A0A0E0KGP2, A0A0E0KML9, A0A0E0LAD9, A0A0E0LR11, A0A0E0LR13, A0A0E0LZL0, A0A0E0MIQ3 -> Histone H3-K27 methylation, and JmjN domain
A0A0E0K484, A0A0E0K8V5, A0A0E0LAD9, A0A0E0LR13, A0A0E0LZL0 -> Histone H3-K27 methylation, and jmjN domain
A0A0E0JH67, A0A0E0KCS9, A0A0E0KGP2, A0A0E0KML9, A0A0E0LR11 -> Chromatin silencing complex, and Polycomb protein, VEFS-Box
A0A0E0JE61, A0A0E0JUA7, A0A0E0K0T8, A0A0E0K9R9, A0A0E0KIA1, A0A0E0KIW6, A0A0E0L2P1, A0A0E0L3I4, A0A0E0L7C3, A0A0E0LA35, A0A0E0LCU6, A0A0E0LTS8, A0A0E0M4S6 -> Structural constituent of chromatin, and At5g08430-like
A0A0E0K0T8, A0A0E0L2P1, A0A0E0L3I4, A0A0E0LA35, A0A0E0LTS8 -> Mixed, incl. Histone H4, and At5g08430-like
A0A0E0JM44, A0A0E0JUW9, A0A0E0L3T8, A0A0E0L7J4, A0A0E0LSX0, A0A0E0MAL2 -> Mixed, incl. Glycosyl hydrolases family 9, Asp/Glu active sites, and Major pollen allergen Lol pI
A0A0E0JFM5, A0A0E0JFM6, A0A0E0JUV4, A0A0E0JZI1, A0A0E0KAB5, A0A0E0KK95, A0A0E0KQH9, A0A0E0LFX2, A0A0E0LHZ9, A0A0E0LW13, A0A0E0LYM6, A0A0E0LZA0, A0A0E0M0T0, A0A0E0MCE2, A0A0E0MDV9, A0A0E0MJJ2, A0A0E0MLQ6, A0A0E0MN37, A0A0E0MPJ3 -> Mixed, incl. Set1C/COMPASS complex, and Histone H3/CENP-A
A0A0E0JFM5, A0A0E0KAB5, A0A0E0LFX2, A0A0E0LHZ9, A0A0E0LW13, A0A0E0LYM6, A0A0E0MCE2, A0A0E0MDV9, A0A0E0MJJ2, A0A0E0MLQ6, A0A0E0MN37, A0A0E0MPJ3 -> Mixed, incl. Set1C/COMPASS complex, and Positive regulation of long-day photoperiodism, flowering
A0A0E0KAB5, A0A0E0LFX2, A0A0E0LYM6, A0A0E0MCE2, A0A0E0MDV9, A0A0E0MJJ2 -> Mixed, incl. Domain in SPla and the RYanodine Receptor., and Positive regulation of long-day photoperiodism, flowering
A0A0E0JE52, A0A0E0KK88, A0A0E0KRA2, A0A0E0LPD1, A0A0E0M4E6 -> Mixed, incl. Linker histone H1/H5, and DDT domain
A0A0E0JL18, A0A0E0JP97, A0A0E0JT22, A0A0E0K108, A0A0E0KHZ6, A0A0E0LJW0, A0A0E0LRX5, A0A0E0LSB0, A0A0E0LUN9, A0A0E0LUP3, A0A0E0LY28, A0A0E0LZL3, A0A0E0M0D2, A0A0E0M7K6, A0A0E0MC25, A0A0E0MJ76 -> SRA-YDG superfamily, and Histone-lysine N-methyltransferase activity
A0A0E0JP97, A0A0E0JT22, A0A0E0K108, A0A0E0KHZ6, A0A0E0LJW0, A0A0E0LRX5, A0A0E0LSB0, A0A0E0LUP3, A0A0E0LY28, A0A0E0LZL3, A0A0E0M7K6 -> Histone-lysine N-methyltransferase activity
A0A0E0JT22, A0A0E0K108, A0A0E0KHZ6, A0A0E0LRX5, A0A0E0M7K6 -> Histone methyltransferase activity (H3-K4 specific), and methyl-CpNpG binding
A0A0E0JD75, A0A0E0JD81, A0A0E0JKI0, A0A0E0JN42, A0A0E0JRT9, A0A0E0JVH7, A0A0E0JXB0, A0A0E0JZQ6, A0A0E0K2E5, A0A0E0K2S1, A0A0E0K4D6, A0A0E0K6W2, A0A0E0KG32, A0A0E0KMR4, A0A0E0KN17, A0A0E0KN18, A0A0E0KNH4, A0A0E0KP35, A0A0E0KQ83, A0A0E0KV47, A0A0E0KY30, A0A0E0L185, A0A0E0L324, A0A0E0L6F2, A0A0E0L8N5, A0A0E0L9M5, A0A0E0LBV0, A0A0E0LC26, A0A0E0LD00, A0A0E0LFI2, A0A0E0LHG7, A0A0E0LIS9, A0A0E0LJJ7, A0A0E0LN00, A0A0E0LSC3, A0A0E0LU14, A0A0E0LY53, A0A0E0LYA4, A0A0E0M2W2, A0A0E0M326, A0A0E0M419, A0A0E0M720, A0A0E0MDK8, A0A0E0MF11, A0A0E0MKC6, A0A0E0MMU0 -> Mixed, incl. Histone deacetylation, and Methyl-CpG-binding domain-containing protein 13-like
A0A0E0JD75, A0A0E0JD81, A0A0E0JKI0, A0A0E0JN42, A0A0E0JRT9, A0A0E0JVH7, A0A0E0JXB0, A0A0E0JZQ6, A0A0E0K2E5, A0A0E0K2S1, A0A0E0K4D6, A0A0E0K6W2, A0A0E0KG32, A0A0E0KMR4, A0A0E0KNH4, A0A0E0KP35, A0A0E0KQ83, A0A0E0KV47, A0A0E0KY30, A0A0E0L324, A0A0E0L6F2, A0A0E0L9M5, A0A0E0LBV0, A0A0E0LD00, A0A0E0LFI2, A0A0E0LHG7, A0A0E0LIS9, A0A0E0LJJ7, A0A0E0LN00, A0A0E0LSC3, A0A0E0LU14, A0A0E0LY53, A0A0E0M2W2, A0A0E0M326, A0A0E0M419, A0A0E0M720, A0A0E0MDK8, A0A0E0MF11, A0A0E0MKC6, A0A0E0MMU0 -> Histone deacetylation, and HDACs deacetylate histones
A0A0E0JD75, A0A0E0JD81, A0A0E0JKI0, A0A0E0JN42, A0A0E0JRT9, A0A0E0JVH7, A0A0E0JXB0, A0A0E0JZQ6, A0A0E0K2E5, A0A0E0K2S1, A0A0E0K6W2, A0A0E0KG32, A0A0E0KMR4, A0A0E0KP35, A0A0E0KQ83, A0A0E0KV47, A0A0E0KY30, A0A0E0L324, A0A0E0L6F2, A0A0E0L9M5, A0A0E0LBV0, A0A0E0LD00, A0A0E0LFI2, A0A0E0LHG7, A0A0E0LIS9, A0A0E0LJJ7, A0A0E0LN00, A0A0E0LU14, A0A0E0M326, A0A0E0M419, A0A0E0M720, A0A0E0MDK8, A0A0E0MF11, A0A0E0MKC6, A0A0E0MMU0 -> Histone deacetylation, and HDACs deacetylate histones
A0A0E0JD75, A0A0E0JKI0, A0A0E0JN42, A0A0E0JRT9, A0A0E0JVH7, A0A0E0JXB0, A0A0E0JZQ6, A0A0E0K2E5, A0A0E0K6W2, A0A0E0KG32, A0A0E0KMR4, A0A0E0KP35, A0A0E0KQ83, A0A0E0KY30, A0A0E0L324, A0A0E0L6F2, A0A0E0L9M5, A0A0E0LBV0, A0A0E0LD00, A0A0E0LHG7, A0A0E0LIS9, A0A0E0LJJ7, A0A0E0LN00, A0A0E0LU14, A0A0E0M326, A0A0E0M419, A0A0E0M720, A0A0E0MDK8, A0A0E0MKC6 -> Histone deacetylation, and HDACs deacetylate histones
A0A0E0JKI0, A0A0E0JN42, A0A0E0JRT9, A0A0E0JVH7, A0A0E0JXB0, A0A0E0JZQ6, A0A0E0K2E5, A0A0E0K6W2, A0A0E0KMR4, A0A0E0KQ83, A0A0E0L324, A0A0E0L6F2, A0A0E0L9M5, A0A0E0LBV0, A0A0E0LD00, A0A0E0LHG7, A0A0E0LIS9, A0A0E0LN00, A0A0E0LU14, A0A0E0M419 -> Histone deacetylase family, and HDACs deacetylate histones
A0A0E0JKI0, A0A0E0JN42, A0A0E0JRT9, A0A0E0JZQ6, A0A0E0K6W2, A0A0E0KMR4, A0A0E0KQ83, A0A0E0L324, A0A0E0L9M5, A0A0E0LIS9, A0A0E0LN00, A0A0E0LU14, A0A0E0M419 -> Mixed, incl. Histone deacetylase family, and HMGB9-like, ARID/BRIGHT DNA binding domain
A0A0E0JN42, A0A0E0JRT9, A0A0E0KQ83, A0A0E0LN00, A0A0E0M419 -> Mixed, incl. HMGB9-like, ARID/BRIGHT DNA binding domain, and Histone deacetylase class II, eukaryotic-type
A0A0E0JGD3, A0A0E0JGD4, A0A0E0JLE2, A0A0E0JQH3, A0A0E0K0S8, A0A0E0K364, A0A0E0K5G8, A0A0E0K7X7, A0A0E0KFJ3, A0A0E0KGS1, A0A0E0KJY7, A0A0E0KQG9, A0A0E0KRS2, A0A0E0L178, A0A0E0L3R6, A0A0E0L5T1, A0A0E0LKK4, A0A0E0LMQ4, A0A0E0LWG4, A0A0E0LY03, A0A0E0M2L3, A0A0E0MMT1 -> VQ motif-containing protein 8/17/18/20/21/25, and WRKY transcription factor, plant
A0A0E0KG32, A0A0E0KY30, A0A0E0M720, A0A0E0MDK8, A0A0E0MKC6 -> Histone deacetylation
A0A0E0JD81, A0A0E0K2S1, A0A0E0LFI2, A0A0E0MF11, A0A0E0MMU0 -> Paired amphipathic helix, and CBF1-interacting co-repressor CIR, N-terminal domain
A0A0E0JGD3, A0A0E0JQH3, A0A0E0K0S8, A0A0E0K5G8, A0A0E0KFJ3, A0A0E0KJY7, A0A0E0KQG9, A0A0E0KRS2, A0A0E0L178, A0A0E0L3R6, A0A0E0LKK4, A0A0E0LMQ4, A0A0E0LWG4, A0A0E0LY03, A0A0E0M2L3, A0A0E0MMT1 -> Mixed, incl. VQ motif-containing protein 8/17/18/20/21/25, and Negative regulation of gibberellic acid mediated signaling pathway
